Polypeptide chain elongation in Xylanibacter rarus

Class: Protein biosynthesis. Proteins placed by automatic annotation (unreviewed entries).

Other members. Genes: efp (ACU52_08060, A0A8E1QXD6)
